Pathway: Valine, leucine and isoleucine degradation - Herminiimonas arsenicoxydans
KEGG pathway har00280
Organism: Herminiimonas arsenicoxydans (Prokaryotes > Bacteria > Betaproteobacteria > Herminiimonas)
Genes are placed on KEGG's reference pathway by orthology. The organism may not use every step.
Class: Metabolism > Amino acid metabolism

[Reactions]
- L-Leucine <=> 4-Methyl-2-oxopentanoate. L-Leucine + 2-Oxoglutarate <=> 4-Methyl-2-oxopentanoate + L-Glutamate (R01090, EC 2.6.1.42). Catalysed by branched-chain amino acid aminotransferase: ilvE (HEAR2611).
- Enzyme N6-(dihydrolipoyl)lysine => Enzyme N6-(lipoyl)lysine. Enzyme N6-(dihydrolipoyl)lysine + NAD+ <=> Enzyme N6-(lipoyl)lysine + NADH + H+ (R07618, EC 1.8.1.4). Catalysed by dihydrolipoyl dehydrogenase: lpdA (HEAR0748), odhL (HEAR1770), HEAR3352.
- (S)-3-Hydroxy-3-methylglutaryl-CoA => Acetoacetate. (S)-3-Hydroxy-3-methylglutaryl-CoA <=> Acetyl-CoA + Acetoacetate (R01360, EC 4.1.3.4). Catalysed by hydroxymethylglutaryl-CoA lyase: mvaB (HEAR0103).
- 2-Methylbut-2-enoyl-CoA => (2S,3S)-3-Hydroxy-2-methylbutanoyl-CoA. (2S,3S)-3-Hydroxy-2-methylbutanoyl-CoA <=> 2-Methylbut-2-enoyl-CoA + H2O (R04204, EC 4.2.1.17). Catalysed by enoyl-CoA hydratase: ech (HEAR0207).
- 2-Methylacetoacetyl-CoA => Propanoyl-CoA + Acetyl-CoA. Propanoyl-CoA + Acetyl-CoA <=> CoA + 2-Methylacetoacetyl-CoA (R00927, EC 2.3.1.16). Catalysed by acetyl-CoA acyltransferase: fadA (HEAR2836).
- Acetyl-CoA <=> Acetoacetyl-CoA. 2 Acetyl-CoA <=> CoA + Acetoacetyl-CoA (R00238, EC 2.3.1.16, 2.3.1.9). Catalysed by acetyl-CoA C-acetyltransferase: phbA (HEAR0577); acetyl-CoA acyltransferase: fadA.
- 2-Methylprop-2-enoyl-CoA => (S)-3-Hydroxyisobutyryl-CoA. 2-Methylprop-2-enoyl-CoA + H2O <=> (S)-3-Hydroxyisobutyryl-CoA (R04224, EC 4.2.1.17). Catalysed by enoyl-CoA hydratase: ech.
- 3-Methylcrotonyl-CoA <=> 3-Hydroxyisovaleryl-CoA. 3-Hydroxyisovaleryl-CoA <=> 3-Methylcrotonyl-CoA + H2O (R04137, EC 4.2.1.17). Catalysed by enoyl-CoA hydratase: ech.
- Acetoacetate <=> Acetoacetyl-CoA. Succinyl-CoA + Acetoacetate <=> Succinate + Acetoacetyl-CoA (R00410, EC 2.8.3.5). Catalysed by 3-oxoacid CoA-transferase subunit A: scoA (HEAR1807); 3-oxoacid CoA-transferase subunit B: scoB (HEAR1806).
- L-Valine <=> 3-Methyl-2-oxobutanoic acid. L-Valine + 2-Oxoglutarate <=> 3-Methyl-2-oxobutanoic acid + L-Glutamate (R01214, EC 2.6.1.42). Catalysed by branched-chain amino acid aminotransferase: ilvE.
- 2-Methyl-3-oxopropanoate => Propanoyl-CoA. 2-Methyl-3-oxopropanoate + CoA + NAD+ <=> Propanoyl-CoA + CO2 + NADH + H+ (R00922, EC 1.2.1.27). Catalysed by malonate-semialdehyde dehydrogenase (acetylating) / methylmalonate-semialdehyde dehydrogenase: mmsA (HEAR3421).
- L-Isoleucine <=> (S)-3-Methyl-2-oxopentanoic acid. L-Isoleucine + 2-Oxoglutarate <=> (S)-3-Methyl-2-oxopentanoic acid + L-Glutamate (R02199, EC 2.6.1.42). Catalysed by branched-chain amino acid aminotransferase: ilvE.
- L-3-Aminoisobutanoate <=> (S)-Methylmalonate semialdehyde. L-Alanine + (S)-Methylmalonate semialdehyde <=> Pyruvate + L-3-Aminoisobutanoate (R04187, EC 2.6.1.18). Catalysed by beta-alanine--pyruvate transaminase: aptA (HEAR2429).

[Compounds on the reference map, across all species]
Acetyl-CoA; Thiamin diphosphate; Succinyl-CoA; Propanoyl-CoA; L-Leucine; 3-Methyl-2-oxobutanoic acid; Acetoacetate; L-Valine; 4-Methyl-2-oxopentanoate; Acetoacetyl-CoA; 2-Methyl-3-oxopropanoate; (S)-3-Hydroxy-3-methylglutaryl-CoA; L-Isoleucine; 2-Methylpropanoyl-CoA; (S)-3-Methyl-2-oxopentanoic acid; (S)-Methylmalonyl-CoA; (R)-3-Amino-2-methylpropanoate; (R)-Methylmalonyl-CoA; Methylmalonate; 3-Methylbutanoyl-CoA; 3-Methylcrotonyl-CoA; 3-Methylglutaconyl-CoA; L-3-Aminoisobutanoate; 2-Methylacetoacetyl-CoA; 2-Methylbut-2-enoyl-CoA; 2-Methylprop-2-enoyl-CoA; (2S,3S)-3-Hydroxy-2-methylbutanoyl-CoA; Branched chain fatty acid; 3-Hydroxyisovaleryl-CoA; (S)-3-Hydroxyisobutyryl-CoA; (S)-3-Hydroxyisobutyrate; (S)-Methylmalonate semialdehyde; Enzyme N6-(lipoyl)lysine; Enzyme N6-(dihydrolipoyl)lysine; 3-Methyl-1-hydroxybutyl-ThPP; [Dihydrolipoyllysine-residue (2-methylpropanoyl)transferase] S-(3-methylbutanoyl)dihydrolipoyllysine; 2-Methyl-1-hydroxypropyl-ThPP; [Dihydrolipoyllysine-residue (2-methylpropanoyl)transferase] S-(2-methylpropanoyl)dihydrolipoyllysine; 2-Methyl-1-hydroxybutyl-ThPP; [Dihydrolipoyllysine-residue (2-methylpropanoyl)transferase] S-(2-methylbutanoyl)dihydrolipoyllysine; (S)-2-Methylbutanoyl-CoA; 3-Hydroxyisovalerate

[Related pathways]
- Citrate cycle (TCA cycle); Pyrimidine metabolism; Valine, leucine and isoleucine biosynthesis; Propanoate metabolism; Terpenoid backbone biosynthesis
